A KEGG organism pathway
Organism: Pseudolactococcus carnosus (Prokaryotes > Bacteria > Bacilli > Pseudolactococcus)
Derived from the reference map by orthology, which does not show that the pathway is active here.

[Reaction sequence 1]
(1) D-Glucose 1-phosphate => dTDP-glucose. dTTP + D-Glucose 1-phosphate <=> Diphosphate + dTDP-glucose (R02328, EC 2.7.7.24). Catalysed by glucose-1-phosphate thymidylyltransferase: BHS00_00640.
(2) dTDP-glucose => dTDP-4-oxo-6-deoxy-D-glucose. dTDP-glucose <=> dTDP-4-oxo-6-deoxy-D-glucose + H2O (R06513, EC 4.2.1.46). Catalysed by dTDP-glucose 4,6-dehydratase: BHS00_00650.
(3) dTDP-4-oxo-6-deoxy-D-glucose <=> dTDP-4-dehydro-beta-L-rhamnose (R06514, EC 5.1.3.13). Catalysed by dTDP-4-dehydrorhamnose 3,5-epimerase: BHS00_00645, BHS00_04870.
(4) dTDP-4-dehydro-beta-L-rhamnose => dTDP-L-rhamnose. dTDP-L-rhamnose + NADP+ <=> dTDP-4-dehydro-beta-L-rhamnose + NADPH + H+ (R02777, EC 1.1.1.133). Catalysed by dTDP-4-dehydrorhamnose reductase: BHS00_00655.

[Further reactions]
D-Glucose 1-phosphate <=> D-Glucose 6-phosphate (R08639, EC 5.4.2.2). Catalysed by phosphoglucomutase: BHS00_07655.
1D-myo-Inositol 3-phosphate => myo-Inositol. 1D-myo-Inositol 3-phosphate + H2O <=> myo-Inositol + Orthophosphate (R01187, EC 3.1.3.25). Catalysed by myo-inositol-1(or 4)-monophosphatase: BHS00_01125.
D-Glucose => D-Glucose 6-phosphate. ATP + D-Glucose <=> ADP + D-Glucose 6-phosphate (R00299, EC 2.7.1.2). Catalysed by glucokinase: BHS00_04055.

This pathway is Streptomycin biosynthesis - Pseudolactococcus carnosus.
KEGG pathway lcar00521
Class: Metabolism > Biosynthesis of other secondary metabolites

[Modules complete in this genome]
dTDP-L-Rha biosynthesis, Glc-1P => dTDP-L-Rha (M00793)
